Chorismate biosynthesis in Alteribacter keqinensis

Class: Metabolic intermediate biosynthesis. Proteins placed by automatic annotation (unreviewed entries).

Sub-pathway: chorismate from D-erythrose 4-phosphate and phosphoenolpyruvate
Step 2 of 7: 3-dehydroquinate synthase (EC 4.2.3.4). Genes: aroB (EBO34_04120, A0A3M7TU23)
  7-phospho-2-dehydro-3-deoxy-D-arabino-heptonate = 3-dehydroquinate + phosphate [RHEA:21968]
Step 3 of 7: 3-dehydroquinate dehydratase (EC 4.2.1.10). Genes: aroQ (EBO34_03130, A0A3M7TY67)
  3-dehydroquinate = 3-dehydroshikimate + H2O [RHEA:21096]
Step 4 of 7: shikimate dehydrogenase (NADP(+)) (EC 1.1.1.25). Genes: aroE (EBO34_02395, A0A3M7TT78)
  shikimate + NADP(+) = 3-dehydroshikimate + NADPH + H(+) [RHEA:17737]
Step 5 of 7: shikimate kinase (EC 2.7.1.71). Genes: aroK (EBO34_03045, A0A3M7TVD1)
  shikimate + ATP = 3-phosphoshikimate + ADP + H(+) [RHEA:13121]
Step 6 of 7: 3-phosphoshikimate 1-carboxyvinyltransferase (EC 2.5.1.19). Genes: aroA (EBO34_04165, A0A3M7TWK6)
  3-phosphoshikimate + phosphoenolpyruvate = 5-O-(1-carboxyvinyl)-3-phosphoshikimate + phosphate [RHEA:21256]
Step 7 of 7: chorismate synthase (EC 4.2.3.5). Genes: aroC (EBO34_04115, A0A3M7TXJ3)
  5-O-(1-carboxyvinyl)-3-phosphoshikimate = chorismate + phosphate [RHEA:21020]
